Oxidative phosphorylation - Halobaculum roseum
KEGG pathway hre00190
Organism: Halobaculum roseum (Prokaryotes > Archaea > Methanobacteriota > Halobaculum)
Genes are placed on KEGG's reference pathway by orthology. The organism may not use every step.
Class: Metabolism > Energy metabolism

## Reactions
* Succinate + Quinone => Fumarate + Hydroquinone. Quinone + Succinate <=> Hydroquinone + Fumarate (R02164, EC 1.3.5.1). Catalysed by succinate dehydrogenase flavoprotein subunit: K6T36_03185; succinate dehydrogenase iron-sulfur subunit: K6T36_03180; succinate dehydrogenase cytochrome b subunit: sdhC (K6T36_03170); succinate dehydrogenase membrane anchor subunit: K6T36_03175.
* Ubiquinone + NADH + H+ => Ubiquinol + NAD+. Ubiquinone + NADH + H+ + 4 H+ <=> Ubiquinol + NAD+ + 4 H+ (R11945, EC 7.1.1.2). Catalysed by NADH-quinone oxidoreductase subunit A: K6T36_05890; NADH-quinone oxidoreductase subunit B: K6T36_05885; NADH-quinone oxidoreductase subunit F: K6T36_01735; NADH-quinone oxidoreductase subunit H: K6T36_05875; NADH-quinone oxidoreductase subunit I: K6T36_05870; NADH-quinone oxidoreductase subunit J: K6T36_05860, K6T36_05865; NADH-quinone oxidoreductase subunit K: nuoK (K6T36_05855); NADH-quinone oxidoreductase subunit L: K6T36_00525, nuoL (K6T36_05850); NADH-quinone oxidoreductase subunit M: K6T36_05845; NADH-quinone oxidoreductase subunit N: K6T36_05840; NADH-quinone oxidoreductase subunit C/D: K6T36_05880, K6T36_11960.

## Other genes on the map
* K6T36_02600: FAD-dependent oxidoreductase [K03885; EC 1.6.5.9]
* K6T36_03295: FAD-dependent oxidoreductase [K03885; EC 1.6.5.9]
* cyoE (K6T36_06030): heme o synthase [K02257; EC 2.5.1.141]
* K6T36_01000: cytochrome C oxidase subunit IV family protein [K02277; EC 7.1.1.9]
* K6T36_05725: heme-copper oxidase subunit III [K02276; EC 7.1.1.9]
* K6T36_10505: cbb3-type cytochrome c oxidase subunit I [K02274; EC 7.1.1.9]
* K6T36_16575: cytochrome c oxidase subunit I [K02274; EC 7.1.1.9]
* K6T36_00995: cbb3-type cytochrome c oxidase subunit I [K15408; EC 7.1.1.9]
* coxB (K6T36_00990): cytochrome c oxidase subunit II [K02275; EC 7.1.1.9]
* coxB (K6T36_06035): cytochrome c oxidase subunit II [K02275; EC 7.1.1.9]
* K6T36_00030: COX15/CtaA family protein [K02259; EC 1.17.99.9]
* K6T36_16715: cytochrome ubiquinol oxidase subunit I [K00425; EC 7.1.1.7]
* K6T36_16720: cytochrome d ubiquinol oxidase subunit II [K00426; EC 7.1.1.7]
* K6T36_13210: ATP synthase subunit A [K02117; EC 7.1.2.2, 7.2.2.1]
* K6T36_13215: ATP synthase subunit B [K02118]
* K6T36_13200: V-type ATP synthase subunit C [K02119]
* K6T36_13220: V-type ATP synthase subunit D [K02120]
* K6T36_13195: V-type ATP synthase subunit E [K02121]
* K6T36_13205: V-type ATP synthase subunit F [K02122]
* ahaH (K6T36_13180): ATP synthase archaeal subunit H [K02107]
* K6T36_13185: V-type ATP synthase subunit I [K02123]
* K6T36_13190: F0F1 ATP synthase subunit C [K02124]
* K6T36_10325: inorganic diphosphatase [K01507; EC 3.6.1.1]
* K6T36_15435: manganese-dependent inorganic pyrophosphatase [K15986; EC 3.6.1.1]

## Modules complete in this genome
* Succinate dehydrogenase, prokaryotes (M00149)
* Cytochrome c oxidase, prokaryotes (M00155)
* V/A-type ATPase, prokaryotes (M00159)
